Pathway: Cationic antimicrobial peptide (CAMP) resistance - Agrobacterium radiobacter
KEGG pathway arai01503
Organism: Agrobacterium radiobacter (Prokaryotes > Bacteria > Alphaproteobacteria > Agrobacterium)
The steps and any description are KEGG's general ones. This genome's genes are matched to them by orthology.
Only part of this genome's gene assignments is listed here.
Class: Human Diseases > Drug resistance: antimicrobial

[Interactions and regulation (reference wiring, genes placed by orthology)]
* lpxA activates KDO2-lipid A.

[Genes]
* lpxA (ACN9MK_05460): UDP-N-acetylglucosamine acyltransferase [K00677; EC 2.3.1.129]
* ACN9MK_10325: efflux RND transporter periplasmic adaptor subunit [K03585]
* ACN9MK_22895: efflux RND transporter periplasmic adaptor subunit [K03585]
* ACN9MK_18075: phosphoethanolamine transferase [K03760; EC 2.7.8.43]
